Osmoregulated periplasmic glucan (OPG) biosynthesis in Luteimonas terrae

Class: Glycan metabolism. Proteins placed by automatic annotation (unreviewed entries).

Other members. Genes: E2F49_15890 (A0A4R5U5E8)
